L-threonine biosynthesis in Leucothrix arctica

Class: Amino-acid biosynthesis. Proteins placed by automatic annotation (unreviewed entries).

Sub-pathway: L-threonine from L-aspartate
Step 1 of 5: aspartate kinase (EC 2.7.2.4). Genes: DKT75_18625 (A0A317C5Z6)
  L-aspartate + ATP = 4-phospho-L-aspartate + ADP [RHEA:23776]
Step 2 of 5: aspartate-semialdehyde dehydrogenase (EC 1.2.1.11). Genes: asd (DKT75_01705, A0A317CJZ1), asd (DKT75_00610, A0A317CLY8)
  L-aspartate 4-semialdehyde + phosphate + NADP(+) = 4-phospho-L-aspartate + NADPH + H(+) [RHEA:24284]
Step 3 of 5: homoserine dehydrogenase (EC 1.1.1.3). Genes: DKT75_11060 (A0A317CEX0)
  L-homoserine + NAD(+) = L-aspartate 4-semialdehyde + NADH + H(+) [RHEA:15757]
Step 3 of 5: homoserine dehydrogenase (EC 1.1.1.3). Genes: DKT75_01555 (A0A317CLL2)
  L-homoserine + NADP(+) = L-aspartate 4-semialdehyde + NADPH + H(+) [RHEA:15761]
Step 5 of 5: threonine synthase (EC 4.2.3.1). Genes: DKT75_11055 (A0A317CHZ7)
  O-phospho-L-homoserine + H2O = L-threonine + phosphate [RHEA:10840]
